Vesicle trafficking > post-Golgi trafficking > clathrin coated vesicle (CCV) machinery > AP-3 cargo adaptor complex > small subunit sigma (AP3S)
Carica papaya, MapMan bin assignment (PLAZA 5.0)

Identifier: 22.3.1.4.4
Parent bin: Vesicle trafficking > post-Golgi trafficking > clathrin coated vesicle (CCV) machinery > AP-3 cargo adaptor complex

Genes assigned to this bin (2):
- Cpa.g.sc523.2
- Cpa.g.sc6.113
